One subsystem of EMBL GEMs Legionella cherrii ORW, a genome-scale metabolic model of Legionella cherrii ORW: 3 reactions and 3 genes.
The model file names no subsystems; reactions are grouped by the subsystem or pathway that their identifiers have in BiGG, VMH, KEGG or MetaCyc, so a group may be only a fragment of its pathway.

- NAD+ + R Acetoin -> H+ + NADH + Diacetyl in the cytosol. Acetoin dehydrogenase (EC 1.1.1.303), encoded by WP_028381148.1.
- NADP+ + R Acetoin -> H+ + NADPH + Diacetyl in the cytosol. Acetoin dehydrogenase, encoded by WP_028381148.1.
- CO2 + H2O <-> H+ + Bicarbonate in the cytosol. HCO3 equilibration reaction (EC 4.2.1.1), encoded by WP_028380001.1 or WP_035900396.1 (can also be spontaneous).

Genes: WP_028381148.1, WP_028380001.1, WP_035900396.1

Subsystem: Butanoate metabolism